Pathway: Folate biosynthesis - Synechocystis sp. PCC 6803
KEGG pathway syn00790
Organism: Synechocystis sp. PCC 6803 (Prokaryotes > Bacteria > Cyanobacteriota > Synechocystis)
The steps and any description are KEGG's general ones. This genome's genes are matched to them by orthology.
Class: Metabolism > Metabolism of cofactors and vitamins

## PreQ1 biosynthesis, GTP => 7-Aminomethyl-7-deazaguanine (module M00988, complete in this genome)
1) GTP => Formamidopyrimidine nucleoside triphosphate. GTP + H2O <=> Formamidopyrimidine nucleoside triphosphate (R00428, EC 3.5.4.16). Catalysed by GTP cyclohydrolase IA: folE (slr0426).
2) Formamidopyrimidine nucleoside triphosphate => 2,5-Diaminopyrimidine nucleoside triphosphate. Formamidopyrimidine nucleoside triphosphate + H2O <=> 2,5-Diaminopyrimidine nucleoside triphosphate + Formate (R05046, EC 3.5.4.16). Catalysed by GTP cyclohydrolase IA: folE.
3) 2,5-Diaminopyrimidine nucleoside triphosphate <=> 2,5-Diamino-6-(5'-triphosphoryl-3',4'-trihydroxy-2'-oxopentyl)-amino-4-oxopyrimidine (R05048, EC 3.5.4.16). Catalysed by GTP cyclohydrolase IA: folE.
4) 2,5-Diamino-6-(5'-triphosphoryl-3',4'-trihydroxy-2'-oxopentyl)-amino-4-oxopyrimidine => 7,8-Dihydroneopterin 3'-triphosphate. 7,8-Dihydroneopterin 3'-triphosphate + H2O <=> 2,5-Diamino-6-(5'-triphosphoryl-3',4'-trihydroxy-2'-oxopentyl)-amino-4-oxopyrimidine (R04639, EC 3.5.4.16). Catalysed by GTP cyclohydrolase IA: folE.
5) 7,8-Dihydroneopterin 3'-triphosphate => 6-Carboxy-5,6,7,8-tetrahydropterin. 7,8-Dihydroneopterin 3'-triphosphate + H2O <=> 6-Carboxy-5,6,7,8-tetrahydropterin + Acetaldehyde + Triphosphate (R09959, EC 4.1.2.50). Catalysed by 6-pyruvoyltetrahydropterin/6-carboxytetrahydropterin synthase: slr0078.
6) 6-Carboxy-5,6,7,8-tetrahydropterin => 7-Carboxy-7-carbaguanine. 6-Carboxy-5,6,7,8-tetrahydropterin <=> 7-Carboxy-7-carbaguanine + Ammonia (R10002, EC 4.3.99.3). Catalysed by 7-carboxy-7-deazaguanine synthase: sll2011.
7) 7-Carboxy-7-carbaguanine => 7-Cyano-7-carbaguanine. 2 ATP + Ammonia + 7-Carboxy-7-carbaguanine <=> 2 AMP + 2 Diphosphate + 7-Cyano-7-carbaguanine (R09978, EC 6.3.4.20). Catalysed by 7-cyano-7-deazaguanine synthase: exsB (slr0527).
8) 7-Cyano-7-carbaguanine => 7-Aminomethyl-7-carbaguanine. 7-Aminomethyl-7-carbaguanine + 2 NADP+ <=> 7-Cyano-7-carbaguanine + 2 NADPH + 2 H+ (R07605, EC 1.7.1.13). Catalysed by 7-cyano-7-deazaguanine reductase: slr0711.

## Tetrahydrofolate biosynthesis, GTP => THF (module M00126, partly present)
1) GTP => Formamidopyrimidine nucleoside triphosphate. Reaction R00428 (folE), as in step 1 of module M00988.
2) Formamidopyrimidine nucleoside triphosphate => 2,5-Diaminopyrimidine nucleoside triphosphate. Reaction R05046 (folE), as in step 2 of module M00988.
3) 2,5-Diaminopyrimidine nucleoside triphosphate => 2,5-Diamino-6-(5'-triphosphoryl-3',4'-trihydroxy-2'-oxopentyl)-amino-4-oxopyrimidine. Reaction R05048 (folE), as in step 3 of module M00988.
4) 2,5-Diamino-6-(5'-triphosphoryl-3',4'-trihydroxy-2'-oxopentyl)-amino-4-oxopyrimidine => 7,8-Dihydroneopterin 3'-triphosphate. Reaction R04639 (folE), as in step 4 of module M00988.
5) 7,8-Dihydroneopterin 3'-triphosphate => Dihydroneopterin phosphate. Reaction R04638. No gene is listed for this step.
6) Dihydroneopterin phosphate => 7,8-Dihydroneopterin. Reaction R04621. No gene is listed for this step.
7) 7,8-Dihydroneopterin => 6-(Hydroxymethyl)-7,8-dihydropterin. 7,8-Dihydroneopterin <=> Glycolaldehyde + 6-(Hydroxymethyl)-7,8-dihydropterin (R03504, EC 4.1.2.25). Catalysed by 7,8-dihydroneopterin aldolase/epimerase/oxygenase: slr1626.
8) 6-(Hydroxymethyl)-7,8-dihydropterin => 6-Hydroxymethyl-7,8-dihydropterin diphosphate. ATP + 6-(Hydroxymethyl)-7,8-dihydropterin <=> AMP + 6-Hydroxymethyl-7,8-dihydropterin diphosphate (R03503, EC 2.7.6.3). Catalysed by 2-amino-4-hydroxy-6-hydroxymethyldihydropteridine diphosphokinase: folK (slr1093).
9) From the product of step 7: 6-(Hydroxymethyl)-7,8-dihydropterin => Dihydropteroate. 6-(Hydroxymethyl)-7,8-dihydropterin + 4-Aminobenzoate <=> Dihydropteroate + H2O (R03066, EC 2.5.1.15). Catalysed by dihydropteroate synthase: folP (slr2026).
10) From the product of step 8: 6-Hydroxymethyl-7,8-dihydropterin diphosphate => Dihydropteroate. 6-Hydroxymethyl-7,8-dihydropterin diphosphate + 4-Aminobenzoate <=> Diphosphate + Dihydropteroate (R03067, EC 2.5.1.15). Catalysed by dihydropteroate synthase: folP.
11) Dihydropteroate => Dihydrofolate. ATP + Dihydropteroate + L-Glutamate <=> ADP + Orthophosphate + Dihydrofolate (R02237, EC 6.3.2.12, 6.3.2.17). Catalysed by dihydrofolate synthase / folylpolyglutamate synthase: folC (sll1612).
12) Dihydrofolate <=> Tetrahydrofolate. Reaction R00936 or R00939. No gene is listed for this step.

## Molybdenum cofactor biosynthesis, GTP => molybdenum cofactor (module M00880, partly present)
1) GTP => (8S)-3',8-Cyclo-7,8-dihydroguanosine 5'-triphosphate. GTP + S-Adenosyl-L-methionine + Reduced acceptor <=> (8S)-3',8-Cyclo-7,8-dihydroguanosine 5'-triphosphate + 5'-Deoxyadenosine + L-Methionine + Acceptor (R09394, EC 4.1.99.22). Catalysed by GTP 3',8-cyclase: moaA (slr0901).
2) (8S)-3',8-Cyclo-7,8-dihydroguanosine 5'-triphosphate => Precursor Z. (8S)-3',8-Cyclo-7,8-dihydroguanosine 5'-triphosphate + H2O <=> Precursor Z + Diphosphate (R11372, EC 4.6.1.17). Catalysed by cyclic pyranopterin monophosphate synthase: moaC (slr0902).
3) Precursor Z => Molybdopterin. Precursor Z + 2 Thiocarboxy-[sulfur-carrier protein] <=> Molybdopterin + 2 Sulfur-carrier protein (R09395, EC 2.8.1.12). Catalysed by molybdopterin synthase catalytic subunit: moaE (slr0903).
4) Molybdopterin => Adenylated molybdopterin. Reaction R09726. No gene is listed for this step.
5) Adenylated molybdopterin => Molybdoenzyme molybdenum cofactor. Adenylated molybdopterin + Molybdate <=> Molybdoenzyme molybdenum cofactor + AMP + H2O (R09735, EC 2.10.1.1). Catalysed by molybdopterin molybdotransferase: moeA (slr0900).

## Further reactions
GTP => 2,5-Diamino-6-(5-phospho-D-ribosylamino)pyrimidin-4(3H)-one. GTP + 4 H2O <=> Formate + 2,5-Diamino-6-(5-phospho-D-ribosylamino)pyrimidin-4(3H)-one + 2 Orthophosphate (R00425, EC 3.5.4.25). Catalysed by 3,4-dihydroxy 2-butanone 4-phosphate synthase / GTP cyclohydrolase II: ribA (sll1894).
7,8-Dihydroneopterin 3'-triphosphate => 6-Pyruvoyltetrahydropterin. 7,8-Dihydroneopterin 3'-triphosphate <=> 6-Pyruvoyltetrahydropterin + Triphosphate (R04286, EC 4.2.3.12). Catalysed by 6-pyruvoyltetrahydropterin/6-carboxytetrahydropterin synthase: slr0078.
7,8-Dihydroneopterin => 7,8-Dihydroxanthopterin. 7,8-Dihydroneopterin + Oxygen <=> 7,8-Dihydroxanthopterin + Formate + Glycolaldehyde (R11037, EC 1.13.11.81). Catalysed by 7,8-dihydroneopterin aldolase/epimerase/oxygenase: slr1626.
7,8-Dihydroneopterin <=> 7,8-Dihydromonapterin (R11073, EC 5.1.99.8). Catalysed by 7,8-dihydroneopterin aldolase/epimerase/oxygenase: slr1626.
Tetrahydrofolate <=> THF-L-glutamate. ATP + Tetrahydrofolate + L-Glutamate <=> ADP + Orthophosphate + THF-L-glutamate (R00942, EC 6.3.2.17). Catalysed by dihydrofolate synthase / folylpolyglutamate synthase: folC.
4a-Hydroxytetrahydrobiopterin => Dihydrobiopterin. 4a-Hydroxytetrahydrobiopterin <=> Dihydrobiopterin + H2O (R04734, EC 4.2.1.96). Catalysed by 4a-hydroxytetrahydrobiopterin dehydratase: dcoH (ssl2296).
Chorismate => 4-Amino-4-deoxychorismate. Chorismate + L-Glutamine <=> 4-Amino-4-deoxychorismate + L-Glutamate (R01716, EC 2.6.1.85). Catalysed by para-aminobenzoate synthetase component I: trpE (slr1979).
4-Amino-4-deoxychorismate => 4-Aminobenzoate. 4-Amino-4-deoxychorismate <=> 4-Aminobenzoate + Pyruvate (R05553, EC 4.1.3.38). Catalysed by 4-amino-4-deoxychorismate lyase: slr0887.
THF-polyglutamate <=> THF-polyglutamate. ATP + THF-polyglutamate(n) + L-Glutamate <=> ADP + Orthophosphate + THF-polyglutamate(n+1) (R04241, EC 6.3.2.17). Catalysed by dihydrofolate synthase / folylpolyglutamate synthase: folC.

## Compounds on the reference map, across all species
GTP; Tetrahydrofolate; 5-Phospho-alpha-D-ribose 1-diphosphate; 4-Hydroxybenzoate; Chorismate; Glycolaldehyde; Dihydrobiopterin; Tetrahydrobiopterin; Dihydrofolate; Folate; 4-Aminobenzoate; Sepiapterin; Dihydropteroate; 5,6,7,8-Tetrahydromethanopterin; 6-(Hydroxymethyl)-7,8-dihydropterin; 2,5-Diamino-6-(5-phospho-D-ribosylamino)pyrimidin-4(3H)-one; Pyrimidodiazepine; 7,8-Dihydrobiopterin; THF-polyglutamate; 6-Pyruvoyltetrahydropterin; 6-Lactoyl-5,6,7,8-tetrahydropterin; 6-Hydroxymethyl-7,8-dihydropterin diphosphate; 7,8-Dihydroneopterin; 7,8-Dihydroneopterin 3'-triphosphate; Formamidopyrimidine nucleoside triphosphate; 2,5-Diaminopyrimidine nucleoside triphosphate; Molybdopterin; Dihydroneopterin phosphate; Neopterin; 7,8-Dihydromethanopterin; 2,5-Diamino-6-(5'-triphosphoryl-3',4'-trihydroxy-2'-oxopentyl)-amino-4-oxopyrimidine; Biopterin; THF-L-glutamate; 4-Amino-4-deoxychorismate; 4a-Hydroxytetrahydrobiopterin; 7-Cyano-7-carbaguanine; 7-Aminomethyl-7-carbaguanine; Molybdoenzyme molybdenum cofactor; Precursor Z; Tetrahydrosarcinapterin; Adenylated molybdopterin; Guanylyl molybdenum cofactor; 6-Carboxy-5,6,7,8-tetrahydropterin; 7-Carboxy-7-carbaguanine; L-threo-Tetrahydrobiopterin; 4-(beta-D-Ribofuranosyl)aniline 5'-phosphate; N-[(7,8-Dihydropterin-6-yl)methyl]-4-(beta-D-ribofuranosyl)aniline 5'-phosphate; 7,8-Dihydroneopterin 2'-phosphate; 7,8-Dihydroneopterin 2',3'-cyclic phosphate; 5,6,7,8-Tetrahydromonapterin; 7,8-Dihydromonapterin; 7,8-Dihydroxanthopterin; 7,8-Dihydromonapterin 3'-triphosphate; 4-(beta-D-Ribofuranosyl)phenol 5'-phosphate; (8S)-3',8-Cyclo-7,8-dihydroguanosine 5'-triphosphate; Cytidylyl molybdenum cofactor; Thio-molybdenum cofactor; 6-(1'-Hydroxy-2'-oxopropyl)-tetrahydropterin

## Modules complete in this genome
PreQ1 biosynthesis, GTP => 7-Aminomethyl-7-deazaguanine (M00988)

## Related pathways
Purine metabolism; Phenylalanine, tyrosine and tryptophan biosynthesis; One carbon pool by folate; Methane metabolism

## References
Nishizuka Y et al. [Cellular Functions and Metabolic Maps] (In Japanese) Tokyo Kagaku Dojin (1997)
Schwarz G et al. Molybdenum cofactors, enzymes and pathways. Nature 460:839-47 (2009) doi:10.1038/nature08302
Hanzelmann P and Schindelin H. Binding of 5'-GTP to the C-terminal FeS cluster of the radical S-adenosylmethionine enzyme MoaA provides insights into its mechanism. Proc Natl Acad Sci U S A 103:6829-34 (2006) doi:10.1073/pnas.0510711103
Daniels JN et al. Crystal structure of a molybdopterin synthase-precursor Z complex: insight into its sulfur transfer mechanism and its role in molybdenum cofactor deficiency. Biochemistry 47:615-26 (2008) doi:10.1021/bi701734g
Wuebbens MM and Rajagopalan KV. Mechanistic and mutational studies of Escherichia coli molybdopterin synthase clarify the final step of molybdopterin biosynthesis. J Biol Chem 278:14523-32 (2003) doi:10.1074/jbc.M300453200
Werner ER et al. Tetrahydrobiopterin: biochemistry and pathophysiology. Biochem J 438:397-414 (2011) doi:10.1042/BJ20110293
Iino T et al. Tetrahydrobiopterin is synthesized from 6-pyruvoyl-tetrahydropterin by the human aldo-keto reductase AKR1 family members. Arch Biochem Biophys 416:180-7 (2003) doi:10.1016/S0003-9861(03)00295-9
Park YS et al. Human carbonyl and aldose reductases: new catalytic functions in tetrahydrobiopterin biosynthesis. Biochem Biophys Res Commun 175:738-44 (1991) PMID:1902669
